Organism: Triticum timopheevii subsp. timopheevii

Inferred computationally, by protein orthology, from the curated rice pathway; names of forms and residue numbers follow that pathway's proteins.

Steps (the source gives no order; links and order are inferred where one step's product is used by another):

Step 1. Physical interaction of GPA3 with VPS9A
Inputs: Homologues of GPA3 [trans-Golgi network membrane] + Homologues of VPS9a [cytosol]
Outputs: GPA3-VPS9a complex [trans-Golgi network membrane]
Where:
  Homologues of GPA3 = any of Tritim_EIv0.3_0760940, Tritim_EIv0.3_1151360
  Homologues of VPS9a = any of Tritim_EIv0.3_0874660, Tritim_EIv0.3_0739970
  GPA3-VPS9a complex = complex of Homologues of GPA3, Homologues of VPS9a
Leads to: step 2, step 3

Step 2. Conversion of Rab5a:GDP into Rab5a:GTP
Inputs: Rab5a:GDP [Golgi-associated vesicle] + GTP [cytosol]
Outputs: Rab5a:GTP [Golgi-associated vesicle] + GDP [cytosol]
Activators (+): GPA3-VPS9a complex [trans-Golgi network membrane]
Where:
  Rab5a:GDP = complex of Homologues of Rab5a, GDP
  Homologues of Rab5a = any of Tritim_EIv0.3_1036900, Tritim_EIv0.3_0917170
  Rab5a:GTP = complex of Homologues of Rab5a, GTP
Leads to: step 3

Step 3. Physical interaction of GPA3 with Rab5a via VPS9a
Inputs: GPA3-VPS9a complex [trans-Golgi network membrane] + Rab5a:GTP [Golgi-associated vesicle]
Outputs: GPA3-VPS9a-Rab5a:GTP [Golgi-associated vesicle]
Where:
  GPA3-VPS9a-Rab5a:GTP = complex of GPA3-VPS9a complex, Rab5a:GTP

Step 4. Synthesis of highly branched alpha-glucan
Inputs: a 1,4-alpha-D-glucan
Outputs: a 1,4-alpha-D-glucan
Location: plastid stroma
Catalyst: BE, 1,4-alpha-glucan branching enzyme activity (EC 2.4.1.18)
Where:
  a 1,4-alpha-D-glucan = (1->4)-alpha-D-glucan
  BE = any of Homologues of SBE1, Homologues of SBEIII
  Homologues of SBE1 = any of Tritim_EIv0.3_1492080, Tritim_EIv0.3_1636090, Tritim_EIv0.3_1636080, Tritim_EIv0.3_1492110, Tritim_EIv0.3_1636100, Tritim_EIv0.3_1492090
  Homologues of SBEIII = any of Tritim_EIv0.3_0391340, Tritim_EIv0.3_0259080
Leads to: step 7, step 5

Step 5. Synthesis of amylose
Inputs: ADP-alpha-D-glucose + a 1,4-alpha-D-glucan
Outputs: ADP + amylose
Location: plastid stroma
Catalyst: Homologues of WAXY, alpha-1,4-glucan glucosyltransferase (NDP-glucose donor) activity (EC 2.4.1.242)
Where:
  ADP-alpha-D-glucose = ADP alpha-D-glucoside
  Homologues of WAXY = any of Tritim_EIv0.3_1383920, Tritim_EIv0.3_1516330
Leads to: step 6

Step 6. Conversion of amylose to amylopectin
Inputs: amylose
Outputs: amylopectin
Location: plastid stroma

Step 7. Synthesis of amylopectin
Inputs: a 1,4-alpha-D-glucan
Outputs: amylopectin
Location: plastid stroma
Catalyst: DBE, isoamylase activity (EC 3.2.1.68)
Where:
  DBE = any of Homologues of ISA1, Homologues of PUL
  Homologues of ISA1 = any of Tritim_EIv0.3_1560740, Tritim_EIv0.3_1422450
  Homologues of PUL = any of Tritim_EIv0.3_1397490, Tritim_EIv0.3_1533660

Genes (sub-pathways included) (62): Tritim_EIv0.3_0023230, Tritim_EIv0.3_0033410, Tritim_EIv0.3_0058480, Tritim_EIv0.3_0079180, Tritim_EIv0.3_0094330, Tritim_EIv0.3_0119660, Tritim_EIv0.3_0141210, Tritim_EIv0.3_0163520, Tritim_EIv0.3_0180630, Tritim_EIv0.3_0233160, Tritim_EIv0.3_0259080, Tritim_EIv0.3_0271510, Tritim_EIv0.3_0289560, Tritim_EIv0.3_0370240, Tritim_EIv0.3_0391340, Tritim_EIv0.3_0403440, Tritim_EIv0.3_0422790, Tritim_EIv0.3_0535860, Tritim_EIv0.3_0638430, Tritim_EIv0.3_0693440, Tritim_EIv0.3_0739970, Tritim_EIv0.3_0760940, Tritim_EIv0.3_0831850, Tritim_EIv0.3_0874660, Tritim_EIv0.3_0917170, Tritim_EIv0.3_0956460, Tritim_EIv0.3_0970560, Tritim_EIv0.3_1014930, Tritim_EIv0.3_1036900, Tritim_EIv0.3_1078620, Tritim_EIv0.3_1092260, Tritim_EIv0.3_1144110, Tritim_EIv0.3_1151360, Tritim_EIv0.3_1191870, Tritim_EIv0.3_1198830, Tritim_EIv0.3_1230080, Tritim_EIv0.3_1307450, Tritim_EIv0.3_1338380, Tritim_EIv0.3_1383920, Tritim_EIv0.3_1394930, Tritim_EIv0.3_1397490, Tritim_EIv0.3_1409340, Tritim_EIv0.3_1422450, Tritim_EIv0.3_1432580, Tritim_EIv0.3_1432610, Tritim_EIv0.3_1445230, Tritim_EIv0.3_1445320, Tritim_EIv0.3_1492080, Tritim_EIv0.3_1492090, Tritim_EIv0.3_1492110, Tritim_EIv0.3_1516330, Tritim_EIv0.3_1529960, Tritim_EIv0.3_1533660, Tritim_EIv0.3_1548040, Tritim_EIv0.3_1560740, Tritim_EIv0.3_1570070, Tritim_EIv0.3_1570090, Tritim_EIv0.3_1585640, Tritim_EIv0.3_1585760, Tritim_EIv0.3_1636080, Tritim_EIv0.3_1636090, Tritim_EIv0.3_1636100

These steps make up the pathway: Regulatory network of nutrient accumulation
Plant Reactome R-TTI-9626305

Parent pathway: Seed development
Child pathways:
- Starch biosynthesis